One subsystem of AGORA2 Delftia acidovorans CCUG 15835, a genome-scale metabolic model of Delftia acidovorans CCUG 15835, version 2.01: 22 reactions and 26 genes.

1. succinate dehyrdogenase, EC 1.3.99.1
   FADH2 + Ubiquinone-8 <-> FAD + Ubiquinol-8  (cytosol)
   Genes: ((WP_016450199.1 or HMPREF9702_RS11740) and HMPREF9702_RS11745) or HMPREF9702_RS11730 or HMPREF9702_RS11735
   MetaNetX MNXR84240

2. 3-Carboxy-1-hydroxypropyl-ThPP:lipoamide, EC 1.2.4.2
   3-Carboxy-1-hydroxypropyl-ThPP + lipoamide <-> S-Succinyldihydrolipoamide + Thiamine diphosphate  (cytosol)
   Genes: 883100.3.4335_13.peg or 883100.3.4336_12.peg or 883100.3.4337_11.peg
   MetaNetX MNXR79613

3. 2-oxoglutarate dehydrogenase, EC 1.2.4.2
   2-Oxoglutarate + H+ + Thiamine diphosphate -> 3-Carboxy-1-hydroxypropyl-ThPP + CO2  (cytosol)
   Genes: 883100.3.4335_13.peg or 883100.3.4336_12.peg or 883100.3.4337_11.peg
   MetaNetX MNXR70375

4. aconitase (half-reaction A, Citrate hydro-lyase), EC 4.2.1.3
   Citrate <-> cis-Aconitate + H2O  (cytosol)
   Genes: HMPREF9702_RS11700 or (HMPREF9702_RS11675 and (HMPREF9702_RS11700 or HMPREF9702_RS11675))
   MetaNetX MNXR443

5. aconitase (half-reaction B, Isocitrate hydro-lyase), EC 4.2.1.3
   cis-Aconitate + H2O <-> Isocitrate  (cytosol)
   Genes: HMPREF9702_RS11700 or (HMPREF9702_RS11675 and (HMPREF9702_RS11675 or HMPREF9702_RS11700))
   MetaNetX MNXR30609

6. isocitrate dehydrogenase NAD irreversible
   Isocitrate + NAD+ -> 2-Oxoglutarate + CO2 + NADH  (cytosol)

7. Isocitrate Dehydrogenase (NADP), EC 1.1.1.42
   Isocitrate + NADP+ -> 2-Oxoglutarate + CO2 + NADPH  (cytosol)
   Genes: 883100.3.6020_10.peg or 883100.3.6020_10.peg or 883100.3.6036_7.peg

8. Isocitrate lyase, EC 4.1.3.1
   Isocitrate -> glyoxylate + Succinate  (cytosol)
   Genes: 883100.3.3963_41.peg
   MetaNetX MNXR31733

9. succinate dehydrogenase
   FAD + Succinate -> FADH2 + Fumarate  (cytosol)

10. fumarate reductase, EC 1.3.99.1
   Fumarate + Menaquinol 8 -> Menaquinone 8 + Succinate  (cytosol)
   Genes: 883100.3.4988_22.peg
   MetaNetX MNXR26704

11. succinate dehydrogenase (irreversible) (menaquinone8)
   Menaquinone 8 + Succinate -> Fumarate + Menaquinol 8  (cytosol)
   Genes: 883100.3.4986_29.peg or 883100.3.4987_33.peg

12. fumarate reductase, EC 1.3.99.1
   2-Demethylmenaquinol 8 + Fumarate -> 2-Demethylmenaquinone 8 + Succinate  (cytosol)
   Genes: 883100.3.4988_22.peg
   MetaNetX MNXR69006

13. succinate dehydrogenase (irreversible), EC 1.3.5.2
   Ubiquinone-8 + Succinate -> Fumarate + Ubiquinol-8  (cytosol)
   Genes: 883100.3.4986_29.peg or 883100.3.4987_33.peg
   MetaNetX MNXR69008

14. fumarate reductase, EC 1.3.99.1
   Fumarate + Ubiquinol-8 -> Ubiquinone-8 + Succinate  (cytosol)

15. succinyl-CoA synthetase (ADP-forming), EC 6.2.1.5
   ATP + CoA + Succinate <-> ADP + phosphate + Succinyl-CoA  (cytosol)
   Genes: 883100.3.5450_21.peg or 883100.3.5451_20.peg
   MetaNetX MNXR4958

16. succinyl-CoA:enzyme N6-(dihydrolipoyl)lysine S-succinyltransferase, irreversible
   dihydrolipoamide + Succinyl-CoA -> S-Succinyldihydrolipoamide + CoA  (cytosol)
   Genes: 883100.3.4335_13.peg or 883100.3.4336_12.peg or 883100.3.4337_11.peg

17. Fumarase, EC 4.2.1.2
   Fumarate + H2O <-> L-malate  (cytosol)
   Genes: 883100.3.3632_36.peg or 883100.3.3633_34.peg or 883100.3.3651_36.peg
   Rhea 12463; KEGG R01082; MetaNetX MNXR99705

18. Malate Dehydrogenase, EC 1.1.1.299, 1.1.1.37
   L-malate + NAD+ <-> H+ + NADH + Oxaloacetate  (cytosol)
   Genes: 883100.3.4983_38.peg
   Rhea 21435; KEGG R00342; MetaNetX MNXR101439

19. citrate synthase, EC 2.3.3.1, 2.3.3.16, 2.3.3.3
   Acetyl-CoA + H2O + Oxaloacetate -> Citrate + CoA + H+  (cytosol)

20. Citrate Lyase, EC 4.1.3.6
   Citrate -> Acetate + Oxaloacetate  (cytosol)
   Rhea 10763; KEGG R00362; MetaNetX MNXR96731

21. ITP oxaloacetate carboxy lyase adding ITP phosphoenolpyruvate forming, irreversible
   ITP(3-) + Oxaloacetate -> CO2 + IDP(3-) + Phosphoenolpyruvate  (cytosol)
   Genes: HMPREF9702_RS03420 or WP_016451251.1

22. Oxaloacetate synthase, reversible, EC 2.3.3.1, 2.3.3.3, 4.1.3.7
   Citrate + CoA + H+ <-> Acetyl-CoA + H2O + Oxaloacetate  (cytosol)
   Genes: 883100.3.4991.peg or 883100.3.899.peg
   MetaNetX MNXR1298

Genes: 883100.3.4335_13.peg, 883100.3.4336_12.peg, 883100.3.4337_11.peg, HMPREF9702_RS11700, HMPREF9702_RS11675, 883100.3.4988_22.peg, 883100.3.3632_36.peg, 883100.3.3633_34.peg, 883100.3.3651_36.peg, 883100.3.6020_10.peg, 883100.3.6036_7.peg, 883100.3.3963_41.peg, 883100.3.4983_38.peg, HMPREF9702_RS03420, WP_016451251.1, 883100.3.4991.peg, 883100.3.899.peg, WP_016450199.1, HMPREF9702_RS11740, HMPREF9702_RS11745, HMPREF9702_RS11730, HMPREF9702_RS11735, 883100.3.4986_29.peg, 883100.3.4987_33.peg, 883100.3.5450_21.peg, 883100.3.5451_20.peg

Subsystem: Citric acid cycle